1,6-anhydro-N-acetylmuramate degradation in Acidiferrobacter thiooxydans

Class: Amino-sugar metabolism. Proteins placed by automatic annotation (unreviewed entries).

Member: anhydro-N-acetylmuramic acid kinase (EC 2.7.1.170). Genes: anmK (C4900_02625, A0A1C2FZC9)
  1,6-anhydro-N-acetyl-beta-muramate + ATP + H2O = N-acetyl-D-muramate 6-phosphate + ADP + H(+) [RHEA:24952]
